7,8-dihydroneopterin triphosphate biosynthesis in Phototrophicus methaneseepsis

Class: Cofactor biosynthesis. Proteins placed by automatic annotation (unreviewed entries).

Sub-pathway: 7,8-dihydroneopterin triphosphate from GTP
Step 1 of 1: GTP cyclohydrolase I (EC 3.5.4.16). Genes: folE (G4Y79_11980, A0A7S8EDW9)
  GTP + H2O = 7,8-dihydroneopterin 3'-triphosphate + formate + H(+) [RHEA:17473]
